Fructose and mannose metabolism - Zygotorulaspora mrakii
KEGG pathway zmk00051
Organism: Zygotorulaspora mrakii (Eukaryotes > Fungi > Ascomycetes > Saccharomycetes)
Genes are placed on KEGG's reference pathway by orthology. The organism may not use every step.
Only part of this genome's gene assignments is listed here.
Class: Metabolism > Carbohydrate metabolism

GDP-Man biosynthesis, Man => GDP-Man (module M01015, complete in this genome):
1) D-Mannose => D-Mannose 6-phosphate. ATP + D-Mannose <=> ADP + D-Mannose 6-phosphate (R01326, EC 2.7.1.1). Catalysed by hexokinase: HG535_0A00500, HG535_0E01730, HG535_0G05140.
2) D-Mannose 6-phosphate <=> D-Mannose 1-phosphate (R01818, EC 5.4.2.8). Catalysed by phosphomannomutase: HG535_0D06080.
3) D-Mannose 1-phosphate => GDP-mannose. GTP + D-Mannose 1-phosphate <=> Diphosphate + GDP-mannose (R00885, EC 2.7.7.13). Catalysed by mannose-1-phosphate guanylyltransferase: HG535_0B06230.

Further reactions:
* D-Fructose 6-phosphate <=> D-Mannose 6-phosphate. D-Mannose 6-phosphate <=> D-Fructose 6-phosphate (R00772, EC 5.3.1.8). Catalysed by mannose-6-phosphate isomerase: HG535_0F02610.
* D-Fructose => D-Fructose 6-phosphate. ATP + D-Fructose <=> ADP + D-Fructose 6-phosphate (R00760, EC 2.7.1.1). Catalysed by hexokinase: HG535_0A00500, HG535_0E01730, HG535_0G05140.
* D-Fructose 6-phosphate => D-Fructose 1,6-bisphosphate. ATP + D-Fructose 6-phosphate <=> ADP + D-Fructose 1,6-bisphosphate (R00756, EC 2.7.1.11). Catalysed by 6-phosphofructokinase 1: HG535_0A07030, HG535_0E01040.
* D-Fructose 1,6-bisphosphate => D-Fructose 6-phosphate. D-Fructose 1,6-bisphosphate + H2O <=> D-Fructose 6-phosphate + Orthophosphate (R00762, EC 3.1.3.11). Catalysed by fructose-1,6-bisphosphatase I: HG535_0F01490.
* D-Fructose 1,6-bisphosphate <=> D-Glyceraldehyde 3-phosphate. D-Fructose 1,6-bisphosphate <=> Glycerone phosphate + D-Glyceraldehyde 3-phosphate (R01068, EC 4.1.2.13). Catalysed by fructose-bisphosphate aldolase, class II: HG535_0C05340.
* D-Glyceraldehyde 3-phosphate <=> Glycerone phosphate (R01015, EC 5.3.1.1). Catalysed by triosephosphate isomerase (TIM): HG535_0A03500.
* D-Fructose 6-phosphate => beta-D-Fructose 2,6-bisphosphate. ATP + D-Fructose 6-phosphate <=> ADP + beta-D-Fructose 2,6-bisphosphate (R13202, EC 2.7.1.105). Catalysed by 6-phosphofructo-2-kinase: HG535_0D02260, HG535_0F01960.
* beta-D-Fructose 2,6-bisphosphate => D-Fructose 6-phosphate. beta-D-Fructose 2,6-bisphosphate + H2O <=> D-Fructose 6-phosphate + Orthophosphate (R00763, EC 3.1.3.46). Catalysed by 6-phosphofructo-2-kinase / fructose-2,6-biphosphatase 2: HG535_0B04780; 6-phosphofructo-2-kinase / fructose-2,6-biphosphatase 4: HG535_0A08580.
* D-Fructose 1-phosphate <=> Glycerone phosphate + D-Glyceraldehyde (R02568, EC 4.1.2.13). Catalysed by fructose-bisphosphate aldolase, class II: HG535_0C05340.
* D-Glyceraldehyde => D-Glyceraldehyde 3-phosphate. ATP + D-Glyceraldehyde <=> ADP + D-Glyceraldehyde 3-phosphate (R01059, EC 2.7.1.28). Catalysed by triose/dihydroxyacetone kinase / FAD-AMP lyase (cyclizing): HG535_0B00260, HG535_0E01760.
* L-Sorbose => D-Sorbitol. D-Sorbitol + NADP+ <=> L-Sorbose + NADPH + H+ (R07346, EC 1.1.1.289). Catalysed by sorbose reductase: HG535_0F05860.
* Mannitol <=> D-Fructose. Mannitol + NAD+ <=> D-Fructose + NADH + H+ (R00868, EC 1.1.1.67). Catalysed by mannitol 2-dehydrogenase: HG535_0A09040, HG535_0G00160.

Modules complete in this genome:
* GDP-Man biosynthesis, Man => GDP-Man (M01015)
* GDP-Man biosynthesis, Fru-6P => GDP-Man (M01000)
